L-tryptophan biosynthesis in Fontibacillus panacisegetis

Class: Amino-acid biosynthesis. Proteins placed by automatic annotation (unreviewed entries).

Sub-pathway: L-tryptophan from chorismate
Step 1 of 5: anthranilate synthase (EC 4.1.3.27). Genes: trpE (SAMN04488542_14417, A0A1G7UDG2), trpE (FHR92_001813, A0A7W3SSA1)
  chorismate + L-glutamine = anthranilate + pyruvate + L-glutamate + H(+) [RHEA:21732]
Step 2 of 5: anthranilate phosphoribosyltransferase (EC 2.4.2.18). Genes: trpD (SAMN04488542_14418, A0A1G7UCQ1), trpD (FHR92_001812, A0A7W3SSE5)
  N-(5-phospho-beta-D-ribosyl)anthranilate + diphosphate = 5-phospho-alpha-D-ribose 1-diphosphate + anthranilate [RHEA:11768]
Step 3 of 5: phosphoribosylanthranilate isomerase (EC 5.3.1.24). Genes: trpF (SAMN04488542_14420, A0A1G7UF69), trpF (FHR92_001810, A0A7W3SSM9)
  N-(5-phospho-beta-D-ribosyl)anthranilate = 1-(2-carboxyphenylamino)-1-deoxy-D-ribulose 5-phosphate [RHEA:21540]
Step 4 of 5: indole-3-glycerol-phosphate synthase (EC 4.1.1.48). Genes: trpC (SAMN04488542_14419, A0A1G7UCT1), trpC (FHR92_001811, A0A7W3SSE6)
  1-(2-carboxyphenylamino)-1-deoxy-D-ribulose 5-phosphate + H(+) = (1S,2R)-1-C-(indol-3-yl)glycerol 3-phosphate + CO2 + H2O [RHEA:23476]
Step 5 of 5: tryptophan synthase (EC 4.2.1.20). Genes: trpA (SAMN04488542_14422, A0A1G7UD05), trpB (SAMN04488542_14421, A0A1G7UDC8), trpB (SAMN04488542_15410, A0A1G7UZ96), trpA (FHR92_001808, A0A7W3SSH6), trpB (FHR92_001809, A0A7W3SSS1), trpB (FHR92_004709, A0A7W3SY13)
  (1S,2R)-1-C-(indol-3-yl)glycerol 3-phosphate + L-serine = D-glyceraldehyde 3-phosphate + L-tryptophan + H2O [RHEA:10532]
